Translation factors in Globicatella sanguinis UMB0514

Genome GCF_002847845.2 (Bacilli); 11 of 21 orthologous groups present.

- TufA, Translation elongation factor EF-Tu, a GTPase (COG0050): CYJ72_RS07125 (WP_066124406.1, 395 aa)
- Pth, Peptidyl-tRNA hydrolase (COG0193; EC 3.1.1.29): CYJ72_RS04690 (WP_101813783.1, 188 aa)
  an N-acyl-L-alpha-aminoacyl-tRNA + H2O = an N-acyl-L-amino acid + a tRNA + H(+)
- PrfA, Protein chain release factor RF1 (COG0216): CYJ72_RS03690 (WP_101813278.1, 359 aa)
- Efp, Translation elongation factor P (EF-P)/translation initiation factor 5A (eIF-5A) (COG0231): CYJ72_RS06190 (WP_066127099.1, 187 aa)
- Tsf, Translation elongation factor EF-Ts (COG0264): CYJ72_RS00115 (WP_101813376.1, 293 aa)
- InfC, Translation initiation factor IF-3 (COG0290): CYJ72_RS08460 (WP_066124247.1, 177 aa)
- InfA, Translation initiation factor IF-1 (COG0361): CYJ72_RS07250 (WP_023391463.1, 72 aa)
- FusA, Translation elongation factor EF-G, a GTPase (COG0480): CYJ72_RS07120 (WP_101813081.1, 696 aa)
- InfB, Translation initiation factor IF-2, a GTPase (COG0532): CYJ72_RS01265 (WP_066125743.1, 775 aa)
- PrfB, Protein chain release factor PrfB (COG1186): CYJ72_RS06820 (WP_101812885.1, 371 aa)
- PrfC, Peptide chain release factor RF-3 (COG4108): CYJ72_RS04480 (WP_284630720.1, 527 aa)
Not found in this genome: SUI1 (COG0023), SUI2 (COG1093), GCD2 (COG1184), eRF1 (COG1503), GCD7 (COG1601), TIF6 (COG1976), EFB1 (COG2092), SelB (COG3276), TEF1 (COG5256), GCD11 (COG5257)
